# Multi-process regulation > phosphatidylinositol and inositol phosphate system > degradation > SAC phosphoinositide phosphatase activities > SAC-group-II  phosphoinositide 3-/4-phosphatase

Organism: Elaeis guineensis
Source: MapMan bin assignment (PLAZA 5.0)

Genes assigned to this bin (2):
- p5.00_sc00098_p0010
- p5.00_sc00121_p0037

Identifier: 27.5.2.7.2
Parent bin: Multi-process regulation > phosphatidylinositol and inositol phosphate system > degradation > SAC phosphoinositide phosphatase activities
